Carbon fixation in photosynthetic organisms in Thalassoporum mexicanum PCC 7367
Subsystem of KBase model GCF_000317065.1, a genome-scale metabolic model of Thalassoporum mexicanum PCC 7367. It holds 6 reactions and 8 genes.
The model file names no subsystems; reactions are grouped by the subsystem or pathway that their identifiers have in BiGG, VMH, KEGG or MetaCyc, so a group may be only a fragment of its pathway.

- ATP + D-Ribulose5-phosphate <-> ADP + H+ + D-Ribulose 1,5-bisphosphate in the cytosol. ATP:D-ribulose-5-phosphate 1-phosphotransferase (EC 2.7.1.19), encoded by PSE7367_RS00535.
- H2O + CO2 + D-Ribulose 1,5-bisphosphate <-> 2 H+ + 2 3-Phosphoglycerate in the cytosol. 3-phospho-D-glycerate carboxy-lyase (dimerizing; D-ribulose-1,5-bisphosphate-forming) (EC 4.1.1.39), encoded by PSE7367_RS04560 or PSE7367_RS04550.
- Sedoheptulose 1,7-bisphosphate <-> Glycerone-phosphate + D-Erythrose4-phosphate in the cytosol. Sedoheptulose 1,7-bisphosphate D-glyceraldehyde-3-phosphate-lyase (EC 4.1.2.-, 4.1.2.13), encoded by PSE7367_RS16215 or PSE7367_RS05720.
- D-fructose-6-phosphate + Glyceraldehyde3-phosphate <-> D-Xylulose5-phosphate + D-Erythrose4-phosphate in the cytosol. D-Fructose 6-phosphate:D-glyceraldehyde-3-phosphate glycolaldehyde transferase (EC 2.2.1.1), encoded by PSE7367_RS01190.
- H2O + Sedoheptulose 1,7-bisphosphate -> Phosphate + Sedoheptulose7-phosphate in the cytosol. Sedoheptulose 1,7-bisphosphate 1-phosphohydrolase (EC 3.1.3.11, 3.1.3.37), encoded by PSE7367_RS14410.
- Phosphate + D-fructose-6-phosphate -> H2O + Acetylphosphate + D-Erythrose4-phosphate in the cytosol. D-fructose-6-phosphate D-erythrose-4-phosphate-lyase (adding phosphate; acetyl-phosphate-forming) (EC 4.1.2.22), encoded by PSE7367_RS10975.

Genes: PSE7367_RS00535, PSE7367_RS16215, PSE7367_RS05720, PSE7367_RS14410, PSE7367_RS04560, PSE7367_RS04550, PSE7367_RS10975, PSE7367_RS01190